Pyridoxine 5'-phosphate biosynthesis in Gordonia jinghuaiqii

Class: Cofactor biosynthesis. Proteins placed by automatic annotation (unreviewed entries).

Sub-pathway: pyridoxine 5'-phosphate from D-erythrose 4-phosphate
Step 3 of 5: phosphoserine transaminase (EC 2.6.1.52). Genes: serC (H1R19_06070, A0A7D7LT02)
  O-phospho-L-serine + 2-oxoglutarate = 3-phosphooxypyruvate + L-glutamate [RHEA:14329]
  4-(phosphooxy)-L-threonine + 2-oxoglutarate = (R)-3-hydroxy-2-oxo-4-phosphooxybutanoate + L-glutamate [RHEA:16573]
